A KEGG organism pathway
Organism: Edwardsiella sp. LADL05-105 (Prokaryotes > Bacteria > Enterobacteria > Edwardsiella)
Projected from a reference pathway through KEGG orthologs, so not all of it need apply to this organism.

## Reactions
  L-Glutamate => L-Glutamyl 5-phosphate. ATP + L-Glutamate <=> ADP + L-Glutamyl 5-phosphate (R00239, EC 2.7.2.11). Catalysed by glutamate 5-kinase: proB (AAZ33_03770).
  L-Glutamyl 5-phosphate => L-Glutamate 5-semialdehyde. L-Glutamate 5-semialdehyde + Orthophosphate + NADP+ <=> L-Glutamyl 5-phosphate + NADPH + H+ (R03313, EC 1.2.1.41). Catalysed by glutamate-5-semialdehyde dehydrogenase: proA (AAZ33_03775).

Name of this pathway: Carbapenem biosynthesis - Edwardsiella sp. LADL05-105
KEGG pathway edl00332
Class: Metabolism > Biosynthesis of other secondary metabolites

Carbapenems are broad-spectrum beta-lactam antibiotics, which are often considered as the antibiotics of last resort. A naturally occurring carbapenem, thienamycin, was first discovered in Streptomyces cattleya. This diagram shows how a simple carbapenem, carbapenem-3-carboxylate, is synthesized from malonyl-CoA and pyrroline-5-carboxylate. For structurally complex carbapenems, such as thienamycin, olivanic acid, epi-thienamycin and carbapenems of the OA-6129 group, uncertainty remains about the mechanism and timing for the inversion of the C-5 carbapenam bridgehead, the desaturation of the C-2/C-3 bond and the attachment of the C-2 and C-6 side chains.
